Nicotinate and nicotinamide metabolism - Solidesulfovibrio magneticus
KEGG pathway dma00760
Organism: Solidesulfovibrio magneticus (Prokaryotes > Bacteria > Thermodesulfobacteriota > Solidesulfovibrio)
Derived from the reference map by orthology, which does not show that the pathway is active here.
Class: Metabolism > Metabolism of cofactors and vitamins

## NAD biosynthesis, aspartate => quinolinate => NAD (module M00115, complete in this genome)
Step 1: L-Aspartate => Iminoaspartate. L-Aspartate + Oxygen <=> Iminoaspartate + Hydrogen peroxide (R00481, EC 1.4.3.16). Catalysed by L-aspartate oxidase: nadB (DMR_18190).
Step 2: Iminoaspartate => Quinolinate. Quinolinate + 2 H2O + Orthophosphate <=> Iminoaspartate + Glycerone phosphate (R04292, EC 2.5.1.72). Catalysed by quinolinate synthase: nadA (DMR_18200), nadA (DMR_37110).
Step 3: Quinolinate => Nicotinate D-ribonucleotide. Nicotinate D-ribonucleotide + Diphosphate + CO2 <=> Quinolinate + 5-Phospho-alpha-D-ribose 1-diphosphate (R03348, EC 2.4.2.19). Catalysed by nicotinate-nucleotide pyrophosphorylase (carboxylating): nadC (DMR_18210).
Step 4: Nicotinate D-ribonucleotide <=> Deamino-NAD+. ATP + Nicotinate D-ribonucleotide <=> Diphosphate + Deamino-NAD+ (R03005, EC 2.7.7.18). Catalysed by nicotinate-nucleotide adenylyltransferase: nadD (DMR_22540).
Step 5: Deamino-NAD+ => NAD+. ATP + Deamino-NAD+ + L-Glutamine + H2O <=> AMP + Diphosphate + NAD+ + L-Glutamate (R00257, EC 6.3.5.1). Catalysed by NAD+ synthase (glutamine-hydrolysing): nadE (DMR_31100).

## Further reactions
  Succinate semialdehyde => Succinate. Succinate semialdehyde + NAD+ + H2O <=> Succinate + NADH + H+ (R00713, EC 1.2.1.16). Catalysed by succinate-semialdehyde dehydrogenase / glutarate-semialdehyde dehydrogenase: gabD (DMR_17530).
  Succinate semialdehyde => Succinate. Succinate semialdehyde + NADP+ + H2O <=> Succinate + NADPH + H+ (R00714, EC 1.2.1.16, 1.2.1.79). Catalysed by succinate-semialdehyde dehydrogenase / glutarate-semialdehyde dehydrogenase: gabD.
  Nicotinate D-ribonucleotide <=> Nicotinate. Nicotinate D-ribonucleotide + Diphosphate + ADP + Orthophosphate <=> Nicotinate + 5-Phospho-alpha-D-ribose 1-diphosphate + ATP + H2O + H+ (R01724, EC 6.3.4.21). Catalysed by nicotinate phosphoribosyltransferase: DMR_20580.
  Nicotinate D-ribonucleotide => Nicotinate D-ribonucleoside. Nicotinate D-ribonucleotide + H2O <=> Nicotinate D-ribonucleoside + Orthophosphate (R03346, EC 3.1.3.5). Catalysed by 5'/3'-nucleotidase: surE (DMR_39830); 5'-nucleotidase / UDP-sugar diphosphatase: DMR_43690.
  Nicotinate D-ribonucleoside <=> Nicotinate. Nicotinate D-ribonucleoside + Orthophosphate <=> Nicotinate + alpha-D-Ribose 1-phosphate + H+ (R02295, EC 2.4.2.1). Catalysed by purine-nucleoside phosphorylase: punA (DMR_12660).
  Deamino-NAD+ => Nicotinate D-ribonucleotide. Deamino-NAD+ + H2O <=> AMP + Nicotinate D-ribonucleotide (R03004, EC 3.6.1.22, 3.6.1.9). Catalysed by NAD+ diphosphatase: nudC (DMR_28280); nucleoside triphosphate diphosphatase: mazG (DMR_05590).
  NAD+ => Nicotinamide D-ribonucleotide. NAD+ + H2O <=> AMP + Nicotinamide D-ribonucleotide (R00103, EC 3.6.1.22, 3.6.1.9). Catalysed by NAD+ diphosphatase: nudC; nucleoside triphosphate diphosphatase: mazG.
  Nicotinamide D-ribonucleotide <=> NAD+. ATP + Nicotinamide D-ribonucleotide <=> Diphosphate + NAD+ (R00137, EC 2.7.7.18). Catalysed by nicotinate-nucleotide adenylyltransferase: nadD.
  NAD+ => NADP+. ATP + NAD+ <=> ADP + NADP+ (R00104, EC 2.7.1.23). Catalysed by NAD+ kinase: ppnK (DMR_31440).
  NAD+ => Nicotinamide. NAD+ + Histone N6-acetyl-L-lysine + H2O <=> Nicotinamide + Histone-L-lysine + O-Acetyl-ADP-ribose + H+ (R10633, EC 2.3.1.286). Catalysed by NAD-dependent protein deacetylase/lipoamidase: npdA (DMR_13880).
  NAD+ => Nicotinamide. NAD+ + Protein N6-acetyl-L-lysine + H2O <=> Nicotinamide + Protein lysine + O-Acetyl-ADP-ribose + H+ (R10634, EC 2.3.1.286). Catalysed by NAD-dependent protein deacetylase/lipoamidase: npdA.
  Nicotinamide D-ribonucleotide => Nicotinate D-ribonucleotide. Nicotinamide D-ribonucleotide + H2O <=> Nicotinate D-ribonucleotide + Ammonia (R02322, EC 3.5.1.42). Catalysed by nicotinamide-nucleotide amidase: DMR_03760.
  Nicotinamide D-ribonucleotide => Nicotinamide-beta-riboside. Nicotinamide D-ribonucleotide + H2O <=> Nicotinamide-beta-riboside + Orthophosphate (R02323, EC 3.1.3.5). Catalysed by 5'/3'-nucleotidase: surE; 5'-nucleotidase / UDP-sugar diphosphatase: DMR_43690.
  Nicotinamide-beta-riboside <=> Nicotinamide. Nicotinamide-beta-riboside + Orthophosphate <=> Nicotinamide + alpha-D-Ribose 1-phosphate (R02294, EC 2.4.2.1). Catalysed by purine-nucleoside phosphorylase: punA.

## Modules complete in this genome
  NAD biosynthesis, aspartate => quinolinate => NAD (M00115)
